# Phosphotransferase system (PTS) - Venatoribacter cucullus
KEGG pathway vcw02060
Organism: Venatoribacter cucullus (Prokaryotes > Bacteria > other Gammaproteobacteria > Venatoribacter)
Genes are placed on KEGG's reference pathway by orthology. The organism may not use every step.
Class: Environmental Information Processing > Membrane transport

The phosphoenolpyruvate (PEP)-dependent phosphotransferase system (PTS) is a major mechanism used by bacteria for uptake of carbohydrates, particularly hexoses, hexitols, and disaccharides, where the source of energy is from PEP. The PTS consists of two general components, enzyme I (EI) and histidine phosphocarrier protein (HPr), and of membrane-bound sugar specific permeases (enzymes II). Each enzyme II (EII) complex consists of one or two hydrophobic integral membrane domains (domains C and D) and two hydrophilic domains (domains A and B). EII complexes may exist as distinct proteins or as a single multidomain protein. The PTS catalyzes the uptake of carbohydrates and their conversion into their respective phosphoesters during transport. There are four successive phosphoryl transfers in the PTS. Initial autophosphorylation of EI, using PEP as a substrate, is followed by transfer of the phosphoryl group from EI to HPr. EIIA catalyzes the self-phosphoryl transfer from HPr after which the phosphoryl group is transferred to histidine or cysteine residues of EIIB. The sugar is transported through the membrane-bound EIIC and is phosphorylated by the appropriate sugar-specific EIIB.

[Interactions and regulation (reference wiring, genes placed by orthology)]
- ptsP activates GJQ55_11200 [ptsO] by phosphorylation.
- GJQ55_11200 [ptsO] activates GJQ55_11190 [ptsN] by phosphorylation.
- Nitrogen is linked to GJQ55_11190 [ptsN] (relation type not given).

[Genes]
- ptsP (GJQ55_12325): phosphoenolpyruvate--protein phosphotransferase [K08484; EC 2.7.3.9]
- GJQ55_11200: HPr family phosphocarrier protein [K08485]
- GJQ55_11190: PTS fructose transporter subunit IIA [K02806; EC 2.7.1.-]
